Clusters of the STRING functional association network
Organism: Sorghum bicolor

Ras GTPase-activating protein-binding protein, and Ataxin2-like: A0A1B6QFA5, A0A1W0W7B2, A0A1W0W7P3, A0A1Z5RC48, A0A1Z5RD30, A0A1Z5RNJ3, C5WWJ3_SORBI, C5XSH4_SORBI, C5XYW7_SORBI, C5YBZ2_SORBI
Ras GTPase-activating protein-binding protein, and Ubiquitin carboxyl-terminal hydrolase: A0A1W0W7P3, A0A1Z5RC48, A0A1Z5RD30, C5WWJ3_SORBI, C5YBZ2_SORBI
LOG2-like, modified RING finger, C3HC5-type, and Zinc finger, CCCH-type superfamily: A0A1W0VWX6, C5WQU9_SORBI, C5XFV7_SORBI, C5YX34_SORBI, C5Z0E3_SORBI
Mixed, incl. YT521-B-like domain, and Alpha-ketoglutarate-dependent dioxygenase AlkB-like superfamily: A0A194YH02, A0A194YT50, A0A1B6P5T4, A0A1B6PDF7, A0A1B6PF63, A0A1B6PH44, A0A1B6PIB1, A0A1B6PN10, A0A1B6Q971, A0A1B6QCE1, A0A1B6QEF4, A0A1B6QQE4, A0A1W0VU13, A0A1W0VUC5, A0A1W0VYX4, A0A1W0VYZ6, A0A1Z5R299, A0A1Z5R9P0, A0A1Z5RAC9, A0A1Z5RGS6, A0A1Z5S647, A0A1Z5S9X4, C5WTU9_SORBI, C5WV57_SORBI, C5WVA8_SORBI, C5WXC1_SORBI, C5WXX9_SORBI, C5WY21_SORBI, C5X154_SORBI, C5X1H5_SORBI, C5X454_SORBI, C5X9E7_SORBI, C5XQ21_SORBI, C5XT05_SORBI, C5XTX6_SORBI, C5XUX4_SORBI, C5XYQ9_SORBI, C5Y1A7_SORBI, C5Y2F1_SORBI, C5Y2F9_SORBI, C5Y3M9_SORBI, C5YEW2_SORBI, C5YF73_SORBI, C5YIX6_SORBI, C5YXN1_SORBI, C5Z8Z9_SORBI
Mixed, incl. YT521-B-like domain, and Histone demethylase JHDM2-like: A0A194YT50, A0A1B6P5T4, A0A1B6PDF7, A0A1B6PF63, A0A1B6PH44, A0A1B6Q971, A0A1B6QCE1, A0A1B6QEF4, A0A1B6QQE4, A0A1W0VU13, A0A1W0VUC5, A0A1W0VYX4, A0A1Z5R299, A0A1Z5R9P0, A0A1Z5RAC9, A0A1Z5S647, A0A1Z5S9X4, C5WY21_SORBI, C5X154_SORBI, C5XQ21_SORBI, C5YEW2_SORBI, C5YIX6_SORBI
YT521-B-like domain, and Histone demethylase JHDM2-like: A0A194YT50, A0A1B6P5T4, A0A1B6QCE1, A0A1B6QQE4, A0A1Z5R299, A0A1Z5R9P0, A0A1Z5RAC9, A0A1Z5S647, C5WY21_SORBI, C5X154_SORBI, C5YIX6_SORBI
YT521-B-like domain, and Histone demethylase JHDM2-like: A0A1B6P5T4, A0A1B6QCE1, A0A1B6QQE4, A0A1Z5RAC9, A0A1Z5S647, C5YIX6_SORBI
Mixed, incl. Nucleotidyltransferase Trf4-like, and Poly(A) polymerase predicted RNA binding domain: A0A1B6PDF7, A0A1W0VU13, A0A1W0VUC5, A0A1W0VYX4, A0A1Z5S9X4, C5XQ21_SORBI, C5YEW2_SORBI
Eukaryotic Translation Termination, and RLI, domain 1: A0A194YQE8, A0A1B6QI59, A0A1Z5R2C2, C5WNT1_SORBI, C5WRR1_SORBI, C5XD37_SORBI, C5XW19_SORBI, C5YDD4_SORBI, C5YTI1_SORBI, C5YTI3_SORBI, C5Z2T4_SORBI
Alpha-ketoglutarate-dependent dioxygenase AlkB-like superfamily, and mRNA methylation: A0A194YH02, A0A1B6PIB1, A0A1B6PN10, A0A1Z5RGS6, C5WTU9_SORBI, C5WV57_SORBI, C5WVA8_SORBI, C5WXC1_SORBI, C5WXX9_SORBI, C5X1H5_SORBI, C5XT05_SORBI, C5XTX6_SORBI, C5XYQ9_SORBI, C5Y1A7_SORBI, C5YF73_SORBI, C5YXN1_SORBI, C5Z8Z9_SORBI
mRNA methylation, and RNA demethylase ALKBH9B/ALKBH10B-like: A0A194YH02, A0A1B6PN10, C5WTU9_SORBI, C5WVA8_SORBI, C5WXC1_SORBI, C5WXX9_SORBI, C5XT05_SORBI, C5XTX6_SORBI, C5Y1A7_SORBI, C5YXN1_SORBI
mRNA editing complex, and Regulation of cell adhesion: C5WVA8_SORBI, C5WXC1_SORBI, C5WXX9_SORBI, C5XTX6_SORBI, C5Y1A7_SORBI
Translation release factor complex, and RLI, domain 1: A0A194YQE8, A0A1Z5R2C2, C5WNT1_SORBI, C5XD37_SORBI, C5YDD4_SORBI, C5YTI1_SORBI
2OG-Fe(II) oxygenase superfamily: A0A1Z5RGS6, C5WV57_SORBI, C5X1H5_SORBI, C5XYQ9_SORBI, C5YF73_SORBI, C5Z8Z9_SORBI
Mixed, incl. Proteolipid membrane potential modulator, and FCP1 homology domain: A0A1B6Q525, A0A1B6QA20, A0A1B6QB75, A0A1B6QFS1, A0A1B6QHY6, A0A1W0VS13, A0A1W0VS36, A0A1Z5S4Z0, A0A1Z5S9L7, C5WQH5_SORBI, C5X7A7_SORBI, C5XMR2_SORBI, C5XS33_SORBI, C5YAY1_SORBI, C5Z4K1_SORBI
Mixed, incl. Regulation of hydrogen peroxide biosynthetic process, and Lipid transport: A0A1B6QB75, A0A1W0VS36, A0A1Z5S4Z0, C5WQH5_SORBI, C5X7A7_SORBI, C5XMR2_SORBI, C5XS33_SORBI
Proteolipid membrane potential modulator, and FCP1 homology domain: A0A1B6QA20, A0A1B6QFS1, A0A1B6QHY6, A0A1Z5S9L7, C5YAY1_SORBI
Mixed, incl. Nucleotidyltransferase superfamily, and Sterile alpha motif.: A0A1B6PBG1, A0A1B6PN03, A0A1B6PSB2, A0A1B6Q3T6, A0A1B6Q9W8, A0A1B6QLH3, A0A1B6QNC0, A0A1B6QNH4, A0A1W0VSW2, A0A1W0VXK2, A0A1W0VZY6, A0A1W0W3V0, A0A1W0W7Y0, A0A1Z5R1U2, A0A1Z5R327, A0A1Z5R5C9, A0A1Z5R697, A0A1Z5R9F7, A0A1Z5RJ16, A0A1Z5RJX4, A0A1Z5RKJ6, A0A1Z5S657, A0A1Z5S7Y7, C5WTN8_SORBI, C5WY68_SORBI, C5XBJ2_SORBI, C5Y3G0_SORBI, C5Y3Q7_SORBI, C5Y5X8_SORBI, C5YA73_SORBI, C5YFQ6_SORBI, C5YLT8_SORBI, C5YNM0_SORBI, C5YYX4_SORBI
TRAMP complex, and Zinc finger, CCHC-type superfamily: A0A1B6PBG1, A0A1B6PSB2, A0A1B6QNC0, A0A1B6QNH4, A0A1W0VSW2, A0A1W0VXK2, A0A1W0W7Y0, A0A1Z5R1U2, A0A1Z5R5C9, A0A1Z5R697, A0A1Z5R9F7, A0A1Z5RJ16, A0A1Z5RJX4, A0A1Z5S657, A0A1Z5S7Y7, C5WY68_SORBI, C5Y3G0_SORBI, C5Y3Q7_SORBI, C5YFQ6_SORBI
Mixed, incl. TRAMP complex, and GRF zinc finger: A0A1B6PBG1, A0A1B6PSB2, A0A1B6QNC0, A0A1W0VSW2, A0A1W0VXK2, A0A1W0W7Y0, A0A1Z5R1U2, A0A1Z5R9F7, A0A1Z5RJX4, A0A1Z5S657, A0A1Z5S7Y7, C5WY68_SORBI, C5Y3G0_SORBI, C5Y3Q7_SORBI
TRAMP complex, and Zinc finger, CCHC-type superfamily: A0A1B6PBG1, A0A1B6QNC0, A0A1W0W7Y0, A0A1Z5R1U2, A0A1Z5RJX4, A0A1Z5S657, A0A1Z5S7Y7, C5Y3G0_SORBI, C5Y3Q7_SORBI
Mixed, incl. Regulation of siRNA production, and Sterile alpha motif.: A0A1B6Q3T6, A0A1B6QLH3, A0A1W0W3V0, A0A1Z5R327, A0A1Z5RKJ6, C5WTN8_SORBI, C5XBJ2_SORBI, C5YA73_SORBI, C5YLT8_SORBI, C5YNM0_SORBI, C5YYX4_SORBI
Regulation of siRNA production, and Cupin superfamily (DUF985): A0A1B6Q3T6, A0A1B6QLH3, A0A1Z5RKJ6, C5WTN8_SORBI, C5XBJ2_SORBI, C5YLT8_SORBI
COPII-mediated vesicle transport, and Transmembrane emp24 domain-containing protein: SORBI_K041500, A0A194YLZ9, A0A194YRB2, A0A194YRM4, A0A1B6P8Q5, A0A1B6PKD9, A0A1B6PLV3, A0A1B6PRF8, A0A1B6Q753, A0A1B6QDI5, A0A1B6QFY2, A0A1W0VQY5, A0A1W0VWW3, A0A1W0W5D7, A0A1W0W7Z3, A0A1Z5R5D1, A0A1Z5RGN4, A0A1Z5RIK7, A0A1Z5RPJ2, A0A1Z5S9Q2, C5WQD7_SORBI, C5WX41_SORBI, C5WX97_SORBI, C5WY65_SORBI, C5X188_SORBI, C5X218_SORBI, C5X2D2_SORBI, C5X5Q8_SORBI, C5X6X4_SORBI, C5XBT2_SORBI, C5XFU1_SORBI, C5XIW9_SORBI, C5XJS9_SORBI, C5XL07_SORBI, C5XNL6_SORBI, C5XRJ2_SORBI, C5XRJ4_SORBI, C5XS07_SORBI, C5XSW7_SORBI, C5XUN3_SORBI, C5Y0B6_SORBI, C5Y6B7_SORBI, C5YBU0_SORBI, C5YHR6_SORBI, C5YK64_SORBI, C5YLW9_SORBI, C5YMB3_SORBI, C5YN96_SORBI, C5YP11_SORBI, C5YPL6_SORBI, C5YYS4_SORBI, C5Z3F8_SORBI, C5Z4B0_SORBI, C5Z4G5_SORBI, C5Z6F2_SORBI, Sb0010s021250, Sb0111s002010
COPII vesicle coat, and Transmembrane emp24 domain-containing protein: SORBI_K041500, A0A194YLZ9, A0A1B6P8Q5, A0A1B6PRF8, A0A1B6QDI5, A0A1B6QFY2, A0A1W0VQY5, A0A1W0VWW3, A0A1W0W5D7, A0A1Z5R5D1, A0A1Z5RIK7, A0A1Z5S9Q2, C5WX41_SORBI, C5X188_SORBI, C5X218_SORBI, C5X2D2_SORBI, C5X5Q8_SORBI, C5XBT2_SORBI, C5XFU1_SORBI, C5XIW9_SORBI, C5XJS9_SORBI, C5XL07_SORBI, C5XRJ2_SORBI, C5XRJ4_SORBI, C5XSW7_SORBI, C5Y0B6_SORBI, C5Y6B7_SORBI, C5YBU0_SORBI, C5YHR6_SORBI, C5YK64_SORBI, C5YLW9_SORBI, C5YMB3_SORBI, C5YN96_SORBI, C5YP11_SORBI, C5YYS4_SORBI, C5Z3F8_SORBI, C5Z6F2_SORBI, Sb0010s021250, Sb0111s002010
COPII vesicle coat, and COPII vesicle coating: SORBI_K041500, A0A194YLZ9, A0A1B6P8Q5, A0A1B6PRF8, A0A1B6QFY2, A0A1W0VQY5, A0A1W0W5D7, A0A1Z5R5D1, A0A1Z5RIK7, C5WX41_SORBI, C5X188_SORBI, C5X218_SORBI, C5X2D2_SORBI, C5X5Q8_SORBI, C5XBT2_SORBI, C5XFU1_SORBI, C5XIW9_SORBI, C5XJS9_SORBI, C5XL07_SORBI, C5XRJ2_SORBI, C5XRJ4_SORBI, C5Y0B6_SORBI, C5Y6B7_SORBI, C5YBU0_SORBI, C5YK64_SORBI, C5YLW9_SORBI, C5YMB3_SORBI, C5YN96_SORBI, C5YYS4_SORBI, Sb0010s021250, Sb0111s002010
COPII vesicle coat, and Guanine nucleotide-exchange factor Sec12-like: SORBI_K041500, A0A1B6PRF8, A0A1B6QFY2, A0A1W0W5D7, A0A1Z5RIK7, C5WX41_SORBI, C5X188_SORBI, C5X218_SORBI, C5X2D2_SORBI, C5X5Q8_SORBI, C5XBT2_SORBI, C5XFU1_SORBI, C5XIW9_SORBI, C5XJS9_SORBI, C5XL07_SORBI, C5XRJ2_SORBI, C5XRJ4_SORBI, C5Y6B7_SORBI, C5YBU0_SORBI, C5YLW9_SORBI, C5YMB3_SORBI, C5YN96_SORBI, C5YYS4_SORBI, Sb0010s021250, Sb0111s002010
COPII vesicle coat: SORBI_K041500, A0A1B6PRF8, A0A1B6QFY2, A0A1W0W5D7, A0A1Z5RIK7, C5X188_SORBI, C5X218_SORBI, C5X5Q8_SORBI, C5XIW9_SORBI, C5XJS9_SORBI, C5XL07_SORBI, C5XRJ4_SORBI, C5YBU0_SORBI, C5YMB3_SORBI, C5YYS4_SORBI
COPII vesicle coat: SORBI_K041500, A0A1B6QFY2, A0A1W0W5D7, A0A1Z5RIK7, C5X188_SORBI, C5X218_SORBI, C5XIW9_SORBI, C5XJS9_SORBI, C5XL07_SORBI, C5YBU0_SORBI
Sec13/Seh1 family, and COPII-coated vesicle cargo loading: A0A1B6QFY2, A0A1W0W5D7, A0A1Z5RIK7, C5X218_SORBI, C5YBU0_SORBI
Regulation of COPII vesicle coating: C5WX41_SORBI, C5XBT2_SORBI, C5XFU1_SORBI, C5Y6B7_SORBI, C5YN96_SORBI, Sb0111s002010
Transmembrane emp24 domain-containing protein, and Cornichon: A0A1B6QDI5, A0A1W0VWW3, A0A1Z5S9Q2, C5XSW7_SORBI, C5YHR6_SORBI, C5YP11_SORBI, C5Z3F8_SORBI, C5Z6F2_SORBI
TRAPP complex, and Cell plate assembly: A0A194YRB2, A0A194YRM4, A0A1B6PKD9, A0A1B6PLV3, A0A1B6Q753, A0A1W0W7Z3, A0A1Z5RGN4, A0A1Z5RPJ2, C5WQD7_SORBI, C5WX97_SORBI, C5WY65_SORBI, C5X6X4_SORBI, C5XNL6_SORBI, C5XS07_SORBI, C5YPL6_SORBI, C5Z4B0_SORBI, C5Z4G5_SORBI
TRAPP complex: A0A194YRB2, A0A194YRM4, A0A1B6PKD9, A0A1B6PLV3, A0A1B6Q753, A0A1W0W7Z3, A0A1Z5RGN4, C5WQD7_SORBI, C5WY65_SORBI, C5X6X4_SORBI, C5YPL6_SORBI, C5Z4B0_SORBI
TRAPP complex: A0A1B6PKD9, A0A1Z5RGN4, C5WQD7_SORBI, C5WY65_SORBI, C5X6X4_SORBI, C5Z4B0_SORBI
Mixed, incl. COPI-coated vesicle membrane, and Cereal seed allergen/grain softness/trypsin and alpha-amylase inhibitor: A0A194YNK5, A0A1B6P6M2, A0A1B6P937, A0A1B6PI56, A0A1B6PQ27, A0A1B6Q117, A0A1B6Q307, A0A1B6Q4N7, A0A1B6Q9V3, A0A1B6QBB1, A0A1B6QD28, A0A1B6QIX8, SORBI_3K020500, A0A1W0VTN8, A0A1W0VWX9, A0A1W0W2W0, A0A1Z5RFB0, A0A1Z5RHH9, A0A1Z5RHM4, A0A1Z5RIQ4, A0A1Z5RLR5, A0A1Z5SAK4, C5WN40_SORBI, C5WPD5_SORBI, C5WRB2_SORBI, C5WS02_SORBI, C5WSF5_SORBI, C5WV86_SORBI, C5WYM6_SORBI, C5X178_SORBI, C5X285_SORBI, C5X380_SORBI, C5X693_SORBI, C5X8V5_SORBI, C5X8V7_SORBI, C5XCM2_SORBI, C5XDC3_SORBI, C5XDD0_SORBI, C5XDD2_SORBI, C5XDD3_SORBI, C5Y0D8_SORBI, C5Y284_SORBI, C5Y7H0_SORBI, C5YFP1_SORBI, C5YH42_SORBI, C5YJL5_SORBI, C5YNU1_SORBI, C5YT00_SORBI, C5YTK4_SORBI, C5YZX5_SORBI, C5Z1G7_SORBI
Mixed, incl. COPI-coated vesicle membrane, and ER retention sequence binding: A0A194YNK5, A0A1B6P6M2, A0A1B6P937, A0A1B6PQ27, A0A1B6Q117, A0A1B6Q307, A0A1B6Q4N7, A0A1B6Q9V3, A0A1B6QD28, A0A1B6QIX8, SORBI_3K020500, A0A1W0VTN8, A0A1W0VWX9, A0A1Z5RFB0, A0A1Z5RHH9, A0A1Z5RHM4, A0A1Z5RIQ4, A0A1Z5RLR5, A0A1Z5SAK4, C5WN40_SORBI, C5WPD5_SORBI, C5WRB2_SORBI, C5WS02_SORBI, C5WSF5_SORBI, C5WV86_SORBI, C5WYM6_SORBI, C5X178_SORBI, C5X285_SORBI, C5X380_SORBI, C5X693_SORBI, C5X8V5_SORBI, C5XCM2_SORBI, C5XDD0_SORBI, C5XDD3_SORBI, C5Y0D8_SORBI, C5Y284_SORBI, C5Y7H0_SORBI, C5YFP1_SORBI, C5YH42_SORBI, C5YJL5_SORBI, C5YNU1_SORBI, C5YT00_SORBI, C5YTK4_SORBI, C5YZX5_SORBI, C5Z1G7_SORBI
COPI-coated vesicle membrane, and ER retention sequence binding: A0A194YNK5, A0A1B6P6M2, A0A1B6P937, A0A1B6PQ27, A0A1B6Q117, A0A1B6Q307, A0A1B6Q4N7, A0A1B6QD28, A0A1B6QIX8, SORBI_3K020500, A0A1W0VTN8, A0A1Z5RFB0, A0A1Z5RHH9, A0A1Z5RHM4, A0A1Z5RIQ4, A0A1Z5RLR5, A0A1Z5SAK4, C5WN40_SORBI, C5WPD5_SORBI, C5WRB2_SORBI, C5WS02_SORBI, C5WSF5_SORBI, C5WV86_SORBI, C5WYM6_SORBI, C5X178_SORBI, C5X285_SORBI, C5X380_SORBI, C5X693_SORBI, C5XCM2_SORBI, C5XDD0_SORBI, C5Y0D8_SORBI, C5Y284_SORBI, C5Y7H0_SORBI, C5YFP1_SORBI, C5YH42_SORBI, C5YJL5_SORBI, C5YNU1_SORBI, C5YT00_SORBI, C5YTK4_SORBI, C5Z1G7_SORBI
COPI-coated vesicle membrane, and ER retention sequence binding: A0A194YNK5, A0A1B6P6M2, A0A1B6P937, A0A1B6PQ27, A0A1B6Q117, A0A1B6Q307, A0A1B6QD28, A0A1B6QIX8, SORBI_3K020500, A0A1W0VTN8, A0A1Z5RFB0, A0A1Z5RHH9, A0A1Z5RHM4, A0A1Z5RIQ4, A0A1Z5RLR5, A0A1Z5SAK4, C5WN40_SORBI, C5WPD5_SORBI, C5WRB2_SORBI, C5WS02_SORBI, C5WSF5_SORBI, C5WV86_SORBI, C5WYM6_SORBI, C5X178_SORBI, C5X380_SORBI, C5X693_SORBI, C5XCM2_SORBI, C5Y0D8_SORBI, C5Y284_SORBI, C5Y7H0_SORBI, C5YFP1_SORBI, C5YH42_SORBI, C5YT00_SORBI, C5YTK4_SORBI, C5Z1G7_SORBI
COPI-coated vesicle membrane, and COPI-coated vesicle budding: A0A194YNK5, A0A1B6P6M2, A0A1B6P937, A0A1B6PQ27, A0A1B6Q117, A0A1B6Q307, A0A1B6QD28, A0A1B6QIX8, SORBI_3K020500, A0A1W0VTN8, A0A1Z5RFB0, A0A1Z5RHH9, A0A1Z5RHM4, A0A1Z5RIQ4, A0A1Z5RLR5, A0A1Z5SAK4, C5WN40_SORBI, C5WPD5_SORBI, C5WRB2_SORBI, C5WS02_SORBI, C5WV86_SORBI, C5XCM2_SORBI, C5Y0D8_SORBI, C5Y284_SORBI, C5Y7H0_SORBI, C5YFP1_SORBI, C5YH42_SORBI, C5YT00_SORBI, C5YTK4_SORBI
